Organism: Anaplasma marginale str. Florida. Proteins placed by automatic annotation (unreviewed entries).

Sub-pathway: pyridoxine 5'-phosphate from D-erythrose 4-phosphate
Step 5 of 5: pyridoxine 5'-phosphate synthase (EC 2.6.99.2). Genes: pdxJ (AMF_318, B9KI76)
  3-amino-2-oxopropyl phosphate + 1-deoxy-D-xylulose 5-phosphate = pyridoxine 5'-phosphate + phosphate + 2 H2O + H(+) [RHEA:15265]

Pathway: pyridoxine 5'-phosphate biosynthesis (cofactor biosynthesis) in Anaplasma marginale str. Florida.
